Alanine and Aspartate Metabolism in Pediococcus ethanolidurans DSM 22301
Subsystem of EMBL GEMs Pediococcus ethanolidurans DSM 22301, a genome-scale metabolic model of Pediococcus ethanolidurans DSM 22301. It holds 5 reactions and 5 genes.
The model file names no subsystems; reactions are grouped by the subsystem or pathway that their identifiers have in BiGG, VMH, KEGG or MetaCyc, so a group may be only a fragment of its pathway.

1. Alanine racemase, EC 5.1.1.1
   L-Alanine ⇌ D-Alanine  (cytosol)
   Genes: WP_057807605.1

2. L-alanine transaminase, EC 2.6.1.2
   2-Oxoglutarate + L-Alanine ⇌ L-Glutamate + Pyruvate  (cytosol)
   Genes: WP_057808067.1

3. Aspartate transaminase, EC 2.6.1.1
   2-Oxoglutarate + L-Aspartate ⇌ L-Glutamate + Oxaloacetate  (cytosol)
   Genes: WP_057806381.1

4. L-asparaginase, EC 3.5.1.38
   L-Asparagine + H2O → L-Aspartate + Ammonium  (cytosol)
   Genes: WP_057805445.1

5. Asparagine synthase (glutamine-hydrolysing), EC 6.3.5.4
   L-Aspartate + ATP + L-Glutamine + H2O → AMP + L-Asparagine + L-Glutamate + H+ + Diphosphate  (cytosol)
   Genes: WP_057805680.1